# Aminoacyl-tRNA biosynthesis - Sphingomonas xanthus
KEGG pathway sxa00970
Organism: Sphingomonas xanthus (Prokaryotes > Bacteria > Alphaproteobacteria > Sphingomonas)
Derived from the reference map by orthology, which does not show that the pathway is active here.
Class: Genetic Information Processing > Translation

Reactions:
- L-Asparaginyl-tRNA(Asn) => L-Aspartyl-tRNA(Asn). L-Asparaginyl-tRNA(Asn) + L-Glutamate + Orthophosphate + ADP <=> L-Aspartyl-tRNA(Asn) + L-Glutamine + ATP + H2O (R04212, EC 6.3.5.6). Catalysed by aspartyl-tRNA(Asn)/glutamyl-tRNA(Gln) amidotransferase subunit A: gatA (FMM02_01085); aspartyl-tRNA(Asn)/glutamyl-tRNA(Gln) amidotransferase subunit B: gatB (FMM02_01080); aspartyl-tRNA(Asn)/glutamyl-tRNA(Gln) amidotransferase subunit C: gatC (FMM02_01090).
- Glutaminyl-tRNA => L-Glutamyl-tRNA(Gln). Glutaminyl-tRNA + L-Glutamate + Orthophosphate + ADP <=> L-Glutamyl-tRNA(Gln) + L-Glutamine + ATP + H2O (R03905, EC 6.3.5.7). Catalysed by aspartyl-tRNA(Asn)/glutamyl-tRNA(Gln) amidotransferase subunit A: gatA; aspartyl-tRNA(Asn)/glutamyl-tRNA(Gln) amidotransferase subunit B: gatB; aspartyl-tRNA(Asn)/glutamyl-tRNA(Gln) amidotransferase subunit C: gatC.
- L-Glutamate => L-Glutamyl-tRNA(Glu). tRNA(Glu) + L-Glutamate + ATP <=> L-Glutamyl-tRNA(Glu) + Diphosphate + AMP (R05578, EC 6.1.1.17). Catalysed by glutamyl-tRNA synthetase: FMM02_06175, FMM02_10390.

Other genes on the map:
- FMM02_06545: tRNA-Ala [K14218]
- FMM02_08145: tRNA-Ala [K14218]
- FMM02_09090: tRNA-Ala [K14218]
- FMM02_02375: tRNA-Arg [K14219]
- FMM02_03080: tRNA-Arg [K14219]
- FMM02_08635: tRNA-Arg [K14219]
- FMM02_09305: tRNA-Arg [K14219]
- FMM02_01400: tRNA-Asn [K14220]
- FMM02_10180: tRNA-Asp [K14221]
- FMM02_08580: tRNA-Cys [K14222]
- FMM02_02965: tRNA-Gln [K14223]
- FMM02_10645: tRNA-Gln [K14223]
- FMM02_07415: tRNA-Glu [K14224]
- FMM02_08025: tRNA-Glu [K14224]
- FMM02_04105: tRNA-Gly [K14225]
- FMM02_05865: tRNA-Gly [K14225]
- FMM02_10505: tRNA-Gly [K14225]
- FMM02_00995: tRNA-His [K14226]
- FMM02_06540: tRNA-Ile [K14227]
- FMM02_01055: tRNA-Leu [K14228]
- FMM02_04195: tRNA-Leu [K14228]
- FMM02_06080: tRNA-Leu [K14228]
- FMM02_09115: tRNA-Leu [K14228]
- FMM02_10170: tRNA-Leu [K14228]
- FMM02_01190: tRNA-Lys [K14229]
- FMM02_09615: tRNA-Lys [K14229]
- FMM02_00465: tRNA-Met [K14230]
- FMM02_00930: tRNA-Met [K14230]
- FMM02_06560: tRNA-Met [K14230]
- FMM02_05060: tRNA-Phe [K14231]
- FMM02_00470: tRNA-Pro [K14232]
- FMM02_04460: tRNA-Pro [K14232]
- FMM02_07145: tRNA-Pro [K14232]
- FMM02_00720: tRNA-Ser [K14233]
- FMM02_04890: tRNA-Ser [K14233]
- FMM02_06885: tRNA-Ser [K14233]
- FMM02_07765: tRNA-Ser [K14233]
- FMM02_07180: tRNA-Thr [K14234]
- FMM02_07310: tRNA-Thr [K14234]
- FMM02_07965: tRNA-Thr [K14234]
- FMM02_02805: tRNA-Trp [K14235]
- FMM02_04110: tRNA-Tyr [K14236]
- FMM02_01010: tRNA-Val [K14237]
- FMM02_01925: tRNA-Val [K14237]
- FMM02_09030: tRNA-Val [K14237]
